Protoporphyrin-IX biosynthesis in Virgisporangium aurantiacum

Class: Porphyrin-containing compound metabolism. Proteins placed by automatic annotation (unreviewed entries).

Sub-pathway: 5-aminolevulinate from L-glutamyl-tRNA(Glu)
Step 1 of 2: glutamyl-tRNA reductase (EC 1.2.1.70). Genes: hemA (Vau01_012420, A0A8J4DXM2)
  (S)-4-amino-5-oxopentanoate + tRNA(Glu) + NADP(+) = L-glutamyl-tRNA(Glu) + NADPH + H(+) [RHEA:12344]
Step 2 of 2: glutamate-1-semialdehyde 2,1-aminomutase (EC 5.4.3.8). Genes: hemL_3 (Vau01_091710, A0A8J3ZHG9)
  (S)-4-amino-5-oxopentanoate = 5-aminolevulinate [RHEA:14265]

Sub-pathway: coproporphyrinogen-III from 5-aminolevulinate
Step 1 of 4: porphobilinogen synthase (EC 4.2.1.24). Genes: hemB (Vau01_012390, A0A8J3Z299)
  2 5-aminolevulinate = porphobilinogen + 2 H2O + H(+) [RHEA:24064]
Step 4 of 4: uroporphyrinogen decarboxylase (EC 4.1.1.37). Genes: hemE (Vau01_003340, A0A8J3YY64)
  uroporphyrinogen III + 4 H(+) = coproporphyrinogen III + 4 CO2 [RHEA:19865]
